# Protein biosynthesis > mRNA quality control > NMD Nonsense-Mediated Decay > SMG1C protein kinase complex > component SMG8

Organism: Marchantia polymorpha
Source: MapMan bin assignment (PLAZA 5.0)

Genes assigned to this bin (1):
- Mapoly0011s0199

Identifier: 17.3.2.2.2
Parent bin: Protein biosynthesis > mRNA quality control > NMD Nonsense-Mediated Decay > SMG1C protein kinase complex
